FoF1-type ATP synthase in Sediminicoccus rosea KRV36

Genome GCF_023243115.1 (Alphaproteobacteria); 9 of 12 orthologous groups present.

- AtpA, FoF1-type ATP synthase, alpha subunit (COG0056; EC 7.1.2.2): LHU95_RS04620 (WP_248710210.1, 510 aa)
- AtpD, FoF1-type ATP synthase, beta subunit (COG0055; EC 7.1.2.2): LHU95_RS04630 (WP_248710212.1, 475 aa)
- AtpG, FoF1-type ATP synthase, gamma subunit (COG0224; EC 7.1.2.2): LHU95_RS04625 (WP_248710211.1, 290 aa)
- AtpH, FoF1-type ATP synthase, delta subunit (COG0712; EC 7.1.2.2): LHU95_RS04615 (WP_248710209.1, 196 aa)
- AtpC, FoF1-type ATP synthase, epsilon subunit (COG0355; EC 7.1.2.2): LHU95_RS04635 (WP_248710213.1, 136 aa)
- AtpB, FoF1-type ATP synthase, membrane subunit a (COG0356; EC 7.1.2.2): LHU95_RS16465 (WP_248708050.1, 251 aa)
- AtpF, FoF1-type ATP synthase, membrane subunit b or b' (COG0711; EC 7.1.2.2): LHU95_RS16450 (WP_248708047.1, 162 aa), LHU95_RS16455 (WP_248708048.1, 165 aa)
- AtpE, FoF1-type ATP synthase, membrane subunit c/Archaeal/vacuolar-type H+-ATPase, subunit K (COG0636; EC 7.1.2.2): LHU95_RS16460 (WP_248708049.1, 74 aa)
- AtpZ, FoF1-type ATP synthase AtpZ/Atp1/AtpQ subunit, putative Ca2+/Mg2+ transporter (COG5336; EC 7.1.2.2): LHU95_RS16470 (WP_248708051.1, 99 aa)
Not found in this genome: AtpI (COG3312), Atp1 (COG5756), AtpR (COG5757)
